One subsystem of Gut microbiome atlas model msp_1137, a genome-scale metabolic model of unclassified Blautia (metagenomic species pangenome msp_1137): 6 reactions.
The model file names no subsystems; reactions are grouped by the subsystem or pathway that their identifiers have in BiGG, VMH, KEGG or MetaCyc, so a group may be only a fragment of its pathway.

reaction | equation | compartment | EC | gene rule | PMID
1,2-Dichloroethane halidohydrolase | H2O + Dutch liquid ⇌ H+ + Cl- + 2-Chloroethanol | cytosol | 3.8.1.5 | - | -
trans-1,3-Dichloropropene chlorohydrolase | H2O + trans-1,3-Dichloropropene ⇌ H+ + Cl- + trans-3-Chloro-2-propene-1-ol | cytosol | 3.8.1.5 | - | -
cis-1,3-Dichloropropene chlorohydrolase | H2O + cis-1,3-Dichloropropene ⇌ H+ + Cl- + cis-3-Chloro-2-propene-1-ol | cytosol | 3.8.1.5 | - | -
cis-3-Chloro-2-propene-1-ol:NAD+ oxidoreductase | NAD + cis-3-Chloro-2-propene-1-ol ⇌ NADH + H+ + cis-3-Chloroallyl aldehyde | cytosol | 1.1.1.1 | - | -
trans-3-Chloro-2-propene-1-ol:NAD+ oxidoreductase | NAD + trans-3-Chloro-2-propene-1-ol ⇌ NADH + H+ + 3-Chloroallyl aldehyde | cytosol | 1.1.1.1 | - | -
rxn06926 | H2O + ATP + H+ + Ethyne + Reducedferredoxin ⇌ ADP + Phosphate + Ethylene + Oxidizedferredoxin | cytosol | 1.18.6.1 | - | -

Subsystem: Chloroalkane and chloroalkene degradation